Organism: Mesorhizobium atlanticum. Proteins placed by automatic annotation (unreviewed entries).

Member: 6-carboxytetrahydropterin synthase (EC 4.1.2.50). Genes: queD (DPM35_26380, A0A330GJR8)
  7,8-dihydroneopterin 3'-triphosphate + H2O = 6-carboxy-5,6,7,8-tetrahydropterin + triphosphate + acetaldehyde + 2 H(+) [RHEA:27966]
Member: 7-carboxy-7-deazaguanine synthase (EC 4.3.99.3). Genes: queE (DPM35_26375, A0A330GJU4)
  6-carboxy-5,6,7,8-tetrahydropterin + H(+) = 7-carboxy-7-carbaguanine + NH4(+) [RHEA:27974]
Member: 7-cyano-7-deazaguanine synthase (EC 6.3.4.20). Genes: queC (DPM35_26385, A0A330GP74)
  7-carboxy-7-carbaguanine + NH4(+) + 2 ATP = 7-cyano-7-carbaguanine + 2 AMP + 2 diphosphate + 2 H(+) [RHEA:27982]

Pathway: 7-cyano-7-deazaguanine biosynthesis (purine metabolism) in Mesorhizobium atlanticum.
